Organism: Aspergillus pseudotamarii. Proteins placed by automatic annotation (unreviewed entries).

Sub-pathway: 2-hydroxy-3-oxobutyl phosphate from D-ribulose 5-phosphate
Step 1 of 1: 3,4-dihydroxy-2-butanone-4-phosphate synthase (EC 4.1.99.12). Genes: BDV38DRAFT_275278 (A0A5N6SFV1)
  D-ribulose 5-phosphate = (2S)-2-hydroxy-3-oxobutyl phosphate + formate + H(+) [RHEA:18457]

Sub-pathway: riboflavin from 2-hydroxy-3-oxobutyl phosphate and 5-amino-6-(D-ribitylamino)uracil
Step 1 of 2: 6,7-dimethyl-8-ribityllumazine synthase (EC 2.5.1.78). Genes: BDV38DRAFT_275591 (A0A5N6SDR6)
  (2S)-2-hydroxy-3-oxobutyl phosphate + 5-amino-6-(D-ribitylamino)uracil = 6,7-dimethyl-8-(1-D-ribityl)lumazine + phosphate + 2 H2O + H(+) [RHEA:26152]

Pathway: riboflavin biosynthesis (cofactor biosynthesis) in Aspergillus pseudotamarii.
